L-tryptophan biosynthesis in Salegentibacter mishustinae

Class: Amino-acid biosynthesis. Proteins placed by automatic annotation (unreviewed entries).

Sub-pathway: L-tryptophan from chorismate
Step 2 of 5: anthranilate phosphoribosyltransferase (EC 2.4.2.18). Genes: trpD (APR42_00425, A0A0Q9ZDK9)
  N-(5-phospho-beta-D-ribosyl)anthranilate + diphosphate = 5-phospho-alpha-D-ribose 1-diphosphate + anthranilate [RHEA:11768]
Step 3 of 5: phosphoribosylanthranilate isomerase (EC 5.3.1.24). Genes: trpF (APR42_00435, A0A0Q9ZBN7)
  N-(5-phospho-beta-D-ribosyl)anthranilate = 1-(2-carboxyphenylamino)-1-deoxy-D-ribulose 5-phosphate [RHEA:21540]
Step 4 of 5: indole-3-glycerol-phosphate synthase (EC 4.1.1.48). Genes: trpC (APR42_00430, A0A0Q9ZKW9)
  1-(2-carboxyphenylamino)-1-deoxy-D-ribulose 5-phosphate + H(+) = (1S,2R)-1-C-(indol-3-yl)glycerol 3-phosphate + CO2 + H2O [RHEA:23476]
Step 5 of 5: tryptophan synthase (EC 4.2.1.20). Genes: trpA (APR42_00445, A0A0Q9ZBE8), trpB (APR42_00440, A0A0Q9ZBF4)
  (1S,2R)-1-C-(indol-3-yl)glycerol 3-phosphate + L-serine = D-glyceraldehyde 3-phosphate + L-tryptophan + H2O [RHEA:10532]
